# Integrated stress response (ISR) signaling pathway - Pseudomonas bijieensis
KEGG pathway pbz04156
Organism: Pseudomonas bijieensis (Prokaryotes > Bacteria > other Gammaproteobacteria > Pseudomonas)
Genes are placed on KEGG's reference pathway by orthology. The organism may not use every step.
Class: Cellular Processes > Cell growth and death

## Genes
htpG (GN234_26430): molecular chaperone HtpG [K04079]
GN234_12215: tRNA-Met [K14230]
GN234_12220: tRNA-Met [K14230]
GN234_14005: tRNA-Met [K14230]
GN234_21000: tRNA-Ile [K14230]
GN234_23085: tRNA-Met [K14230]
dnaK (GN234_14080): molecular chaperone DnaK [K04043]
groL (GN234_25105): chaperonin GroEL [K04077; EC 5.6.1.7]
GN234_19515: gamma-glutamylcyclotransferase [K07232; EC 4.3.2.7]
